# Cell cycle organisation > cell cycle control > cyclin-dependent regulation > cyclin activities > cyclin (CYCH)

Organism: Coffea canephora
Source: MapMan bin assignment (PLAZA 5.0)

Genes assigned to this bin (1):
- Cc02_g33260

Identifier: 13.1.1.1.5
Parent bin: Cell cycle organisation > cell cycle control > cyclin-dependent regulation > cyclin activities
